Organism: Didymodactylos carnosus. Proteins placed by automatic annotation (unreviewed entries).

Sub-pathway: dimethylallyl diphosphate from isopentenyl diphosphate
Step 1 of 1: isopentenyl-diphosphate Delta-isomerase (EC 5.3.3.2). Genes: GPM918_LOCUS9931 (A0A814B9E0)
  isopentenyl diphosphate = dimethylallyl diphosphate [RHEA:23284]

Pathway: dimethylallyl diphosphate biosynthesis (isoprenoid biosynthesis) in Didymodactylos carnosus.
